Vesicle trafficking > post-Golgi trafficking > target membrane fusion > membrane fusion complexes > Qa-type SNARE components > SYP2-group component
Zea mays, MapMan bin assignment (PLAZA 5.0)

Identifier: 22.3.5.1.1.2
Parent bin: Vesicle trafficking > post-Golgi trafficking > target membrane fusion > membrane fusion complexes > Qa-type SNARE components

Genes assigned to this bin (6):
LOC100191223 LOC100194315 LOC100383665 LOC103651733 Zm00001eb018170 Zm00001eb372620
